Nitrogen metabolism - Shewanella youngdeokensis
KEGG pathway syou00910
Organism: Shewanella youngdeokensis (Prokaryotes > Bacteria > other Gammaproteobacteria > Shewanella)
Genes are placed on KEGG's reference pathway by orthology. The organism may not use every step.
Only part of this genome's gene assignments is listed here.
Class: Metabolism > Energy metabolism

Dissimilatory nitrate reduction, nitrate => ammonia (module M00530, complete in this genome):
(1) Nitrate => Nitrite. Nitrite + Acceptor + H2O <=> Nitrate + Reduced acceptor (R00798, EC 1.7.99.-). Catalysed by nitrate reductase (cytochrome): napA (RGE70_01930), napA (RGE70_10325). Alternatively: 2 Ferrocytochrome + Nitrate <=> 2 Ferricytochrome + Nitrite + H2O (R03071, EC 1.9.6.1). Catalysed by nitrate reductase (cytochrome): napA.
(2) Nitrite => Ammonia. Ammonia + 3 NAD+ + 2 H2O <=> Nitrite + 3 NADH + 3 H+ (R00787, EC 1.7.1.15). Catalysed by nitrite reductase (NADH) large subunit: nirB (RGE70_10930); nitrite reductase (NADH) small subunit: nirD (RGE70_10925). Alternatively: Ammonia + 2 H2O + 6 Ferricytochrome c <=> Nitrite + 6 Ferrocytochrome c + 6 H+ (R05712, EC 1.7.2.2). Catalysed by nitrite reductase (cytochrome c-552): RGE70_12615.

Further reactions:
- Ammonia => L-Glutamine. ATP + L-Glutamate + Ammonia <=> ADP + Orthophosphate + L-Glutamine (R00253, EC 6.3.1.2). Catalysed by glutamine synthetase: glnA (RGE70_16755).
- L-Glutamate <=> Ammonia. L-Glutamate + NAD+ + H2O <=> 2-Oxoglutarate + Ammonia + NADH + H+ (R00243, EC 1.4.1.2). Catalysed by glutamate dehydrogenase: RGE70_10515.
- L-Glutamate <=> Ammonia. L-Glutamate + NADP+ + H2O <=> 2-Oxoglutarate + Ammonia + NADPH + H+ (R00248, EC 1.4.1.13). Catalysed by glutamate synthase (NADPH) large chain: gltB (RGE70_13620).
- L-Glutamine => L-Glutamate. 2 L-Glutamate + NADP+ <=> L-Glutamine + 2-Oxoglutarate + NADPH + H+ (R00114, EC 1.4.1.13). Catalysed by glutamate synthase (NADPH) large chain: gltB.
- CO2 => HCO3-. HCO3- + H+ <=> CO2 + H2O (R10092, EC 4.2.1.1). Catalysed by carbonic anhydrase: can (RGE70_10125).
- Hydroxylamine => Ammonia. Ammonia + NAD+ + H2O <=> Hydroxylamine + NADH + H+ (R00143, EC 1.7.99.1). Catalysed by hydroxylamine reductase: hcp (RGE70_13435).

Modules complete in this genome:
- Dissimilatory nitrate reduction, nitrate => ammonia (M00530)
